# DNA replication - Anopheles gambiae (malaria mosquito)
KEGG pathway aga03030
Organism: Anopheles gambiae (malaria mosquito) (Eukaryotes > Animals > Insects > Diptera)
Derived from the reference map by orthology, which does not show that the pathway is active here.
Class: Genetic Information Processing > Replication and repair

[Genes]
- mtSSB (1273482): single-stranded DNA-binding protein, mitochondrial [K03111]
- rnh1 (1277863): ribonuclease H1 isoform X1 [K03469; EC 3.1.26.4]
- RpA-70 (1281755): replication protein A 70 kDa DNA-binding subunit [K07466]
- PCNA (1279643): proliferating cell nuclear antigen [K04802]
- Dna2 (1268694): DNA replication ATP-dependent helicase/nuclease DNA2 isoform X1 [K10742; EC 5.6.2.3, 3.1.-.-]
- Fen1 (1278246): flap endonuclease 1 [K04799; EC 3.1.-.-]
- DNAlig1 (1280180): DNA ligase 1 isoform X1 [K10747; EC 6.5.1.1, 6.5.1.6, 6.5.1.7]
- DNApol-alpha180 (1281195): DNA polymerase alpha catalytic subunit [K02320; EC 2.7.7.7]
- DNApol-alpha73 (1274537): DNA polymerase alpha subunit B isoform X2 [K02321]
- DNApol-alpha50 (1276738): DNA primase small subunit [K02684; EC 2.7.7.102]
- Prim2 (1276999): DNA primase large subunit [K02685]
- PolD2 (1279877): DNA polymerase delta subunit 2 isoform X1 [K02328]
- DNApol-epsilon255 (1275917): DNA polymerase epsilon catalytic subunit 1 [K02324; EC 2.7.7.7]
- DNApol-epsilon58 (1275918): DNA polymerase epsilon subunit 2 [K02325; EC 2.7.7.7]
- Chrac-14 (1274732): DNA polymerase epsilon subunit 3 [K02326; EC 2.7.7.7]
- PolE4 (1275777): DNA polymerase epsilon subunit 4 [K03506; EC 2.7.7.7]
- Mcm2 (1274119): DNA replication licensing factor Mcm2 [K02540; EC 5.6.2.3]
- Mcm3 (1282031): DNA replication licensing factor Mcm3 [K02541; EC 5.6.2.3]
- dpa (1275768): DNA replication licensing factor MCM4 [K02212; EC 5.6.2.3]
- Mcm5 (1274553): DNA replication licensing factor Mcm5 [K02209; EC 5.6.2.3]
- Mcm6 (1279642): DNA replication licensing factor Mcm6 [K02542; EC 5.6.2.3]
- Mcm7 (1276468): DNA replication licensing factor Mcm7 [K02210; EC 5.6.2.3]
- RPA2 (1277651): replication protein A 32 kDa subunit [K10739]
- 1279598: uncharacterized protein LOC1279598 [K10740]
- Gnf1 (1281887): replication factor C subunit 1 [K10754]
- 1273769: replication factor C subunit 4 [K10755]
- RfC4 (1269746): replication factor C subunit 2 [K10755]
- RfC3 (1274822): replication factor C subunit 5 [K10756]
- RfC38 (1280005): replication factor C subunit 3 [K10756]
- 1278224: ribonuclease H2 subunit A [K10743; EC 3.1.26.4]
- 4577935: ribonuclease H2 subunit B [K10744]
